A KEGG organism pathway
Organism: Heyndrickxia coagulans 2-6 (Prokaryotes > Bacteria > Bacilli > Heyndrickxia)
The steps and any description are KEGG's general ones. This genome's genes are matched to them by orthology.

Reactions
Propanoyl-CoA <=> Propenoyl-CoA. Electron-transferring flavoprotein + Propanoyl-CoA <=> Reduced electron-transferring flavoprotein + Propenoyl-CoA (R04432, EC 1.3.8.1). Catalysed by butyryl-CoA dehydrogenase: BCO26_2832.
3-Oxopropanoate => Acetyl-CoA. 3-Oxopropanoate + CoA + NAD+ <=> Acetyl-CoA + CO2 + NADH + H+ (R00705, EC 1.2.1.18, 1.2.1.27). Catalysed by malonate-semialdehyde dehydrogenase (acetylating) / methylmalonate-semialdehyde dehydrogenase: BCO26_0456.
3-Oxopropanoate => Acetyl-CoA. 3-Oxopropanoate + CoA + NADP+ <=> Acetyl-CoA + CO2 + NADPH + H+ (R00706, EC 1.2.1.18). Catalysed by malonate-semialdehyde dehydrogenase (acetylating) / methylmalonate-semialdehyde dehydrogenase: BCO26_0456.
Oxaloacetate + Propanoyl-CoA <=> 2-Methylcitrate. 2-Methylcitrate + CoA <=> Propanoyl-CoA + Oxaloacetate + H2O (R00931, EC 2.3.3.5). Catalysed by 2-methylcitrate synthase: BCO26_1964.
2-Methylcitrate => (Z)-But-2-ene-1,2,3-tricarboxylate. 2-Methylcitrate <=> (Z)-But-2-ene-1,2,3-tricarboxylate + H2O (R04424, EC 4.2.1.79). Catalysed by 2-methylcitrate dehydratase: prpD (BCO26_0546).
(Z)-But-2-ene-1,2,3-tricarboxylate <=> (2S,3R)-3-Hydroxybutane-1,2,3-tricarboxylate. (2S,3R)-3-Hydroxybutane-1,2,3-tricarboxylate <=> (Z)-But-2-ene-1,2,3-tricarboxylate + H2O (R04425, EC 4.2.1.99). Catalysed by aconitate hydratase A / 2-methylisocitrate dehydratase: citB (BCO26_1352).
(2S,3R)-3-Hydroxybutane-1,2,3-tricarboxylate <=> Succinate. (2S,3R)-3-Hydroxybutane-1,2,3-tricarboxylate <=> Pyruvate + Succinate (R00409, EC 4.1.3.30). Catalysed by isocitrate/methylisocitrate lyase: BCO26_2643; methylisocitrate lyase: BCO26_0547.
Propanoyl-CoA <=> Propionyladenylate. Propionyladenylate + CoA <=> AMP + Propanoyl-CoA (R00926, EC 6.2.1.1). Catalysed by acetyl-CoA synthetase: BCO26_1992, acsA (BCO26_2022).
Propionyladenylate <=> Propanoate. ATP + Propanoate <=> Diphosphate + Propionyladenylate (R01354, EC 6.2.1.1). Catalysed by acetyl-CoA synthetase: BCO26_1992, acsA.
Propanoyl phosphate <=> Propanoyl-CoA. Propanoyl-CoA + Orthophosphate <=> Propanoyl phosphate + CoA (R00921, EC 2.3.1.8). Catalysed by phosphate acetyltransferase: eutD (BCO26_2850).
2-Oxobutanoate <=> Propanoyl-CoA. 2-Oxobutanoate + CoA <=> Propanoyl-CoA + Formate (R06987, EC 2.3.1.54). Catalysed by formate C-acetyltransferase: BCO26_2284.
Thiamin diphosphate + 2-Oxobutanoate => 2-(alpha-Hydroxypropyl)thiamine diphosphate. 2-Oxobutanoate + Thiamin diphosphate <=> 2-(alpha-Hydroxypropyl)thiamine diphosphate + CO2 (R10996, EC 1.2.4.4). Catalysed by 2-oxoisovalerate dehydrogenase E1 component subunit alpha: BCO26_1639; 2-oxoisovalerate dehydrogenase E1 component subunit beta: BCO26_1638.
2-(alpha-Hydroxypropyl)thiamine diphosphate + Enzyme N6-(lipoyl)lysine <=> Enzyme N6-(S-propyldihydrolipoyl)lysine + Thiamin diphosphate (R10997, EC 1.2.4.4). Catalysed by 2-oxoisovalerate dehydrogenase E1 component subunit alpha: BCO26_1639; 2-oxoisovalerate dehydrogenase E1 component subunit beta: BCO26_1638.
Enzyme N6-(S-propyldihydrolipoyl)lysine => Enzyme N6-(dihydrolipoyl)lysine + Propanoyl-CoA. Propanoyl-CoA + Enzyme N6-(dihydrolipoyl)lysine <=> CoA + Enzyme N6-(S-propyldihydrolipoyl)lysine (R10998, EC 2.3.1.168). Catalysed by 2-oxoisovalerate dehydrogenase E2 component (dihydrolipoyl transacylase): BCO26_1637.
Enzyme N6-(dihydrolipoyl)lysine => Enzyme N6-(lipoyl)lysine. Enzyme N6-(dihydrolipoyl)lysine + NAD+ <=> Enzyme N6-(lipoyl)lysine + NADH + H+ (R07618, EC 1.8.1.4). Catalysed by dihydrolipoyl dehydrogenase: pdhD (BCO26_0965), acoL (BCO26_1409), BCO26_1640.
Propanoate <=> Propanoyl phosphate. ATP + Propanoate <=> ADP + Propanoyl phosphate (R01353, EC 2.7.2.1). Catalysed by acetate kinase: BCO26_0892, BCO26_1984.
Propenoyl-CoA => Propanoyl-CoA. Propanoyl-CoA + NADP+ <=> Propenoyl-CoA + NADPH + H+ (R00919, EC 1.3.1.-). Catalysed by acrylyl-CoA reductase (NADPH): BCO26_0505.
beta-Alanine <=> 3-Oxopropanoate. beta-Alanine + 2-Oxoglutarate <=> 3-Oxopropanoate + L-Glutamate (R00908, EC 2.6.1.19). Catalysed by 4-aminobutyrate aminotransferase / (S)-3-amino-2-methylpropionate transaminase / 5-aminovalerate transaminase: gabT (BCO26_2481).
Acetyl-CoA => Malonyl-CoA. ATP + Acetyl-CoA + HCO3- <=> ADP + Orthophosphate + Malonyl-CoA (R00742, EC 6.4.1.2). Catalysed by acetyl-CoA carboxylase, biotin carboxylase subunit: accC (BCO26_1659); acetyl-CoA carboxylase carboxyl transferase subunit alpha: accA (BCO26_1969); acetyl-CoA carboxylase carboxyl transferase subunit beta: accD (BCO26_1970); acetyl-CoA carboxylase biotin carboxyl carrier protein: accB (BCO26_1660).
(S)-Methylmalonate semialdehyde => Propanoyl-CoA. (S)-Methylmalonate semialdehyde + CoA + NAD+ <=> Propanoyl-CoA + CO2 + NADH + H+ (R00935, EC 1.2.1.27). Catalysed by malonate-semialdehyde dehydrogenase (acetylating) / methylmalonate-semialdehyde dehydrogenase: BCO26_0456.
Succinate <=> Succinyl-CoA. ATP + Succinate + CoA <=> ADP + Orthophosphate + Succinyl-CoA (R00405, EC 6.2.1.5). Catalysed by succinyl-CoA synthetase alpha subunit: sucD (BCO26_1118); succinyl-CoA synthetase beta subunit: sucC (BCO26_1117).
2-Hydroxybutanoic acid <=> 2-Oxobutanoate. 2-Hydroxybutanoic acid + NAD+ <=> 2-Oxobutanoate + NADH + H+ (R01000, EC 1.1.1.27). Catalysed by L-lactate dehydrogenase: BCO26_0531, BCO26_1424.
Glycerone phosphate => Methylglyoxal. Glycerone phosphate <=> Methylglyoxal + Orthophosphate (R01016, EC 4.2.3.3). Catalysed by methylglyoxal synthase: mgsA (BCO26_1055).
Hydroxyacetone => Propane-1,2-diol. Propane-1,2-diol + NAD+ <=> Hydroxyacetone + NADH + H+ (R10717, EC 1.1.1.6). Catalysed by glycerol dehydrogenase: gldA (BCO26_0248), gldA (BCO26_2468).
(S)-Lactaldehyde <=> Methylglyoxal. (S)-Lactaldehyde + NADP+ <=> Methylglyoxal + NADPH + H+ (R02260, EC 1.1.1.283). Catalysed by methylglyoxal/glyoxal reductase: BCO26_2152.
(S)-Lactaldehyde <=> Methylglyoxal. (S)-Lactaldehyde + NAD+ <=> Methylglyoxal + NADH + H+ (R10715, EC 1.1.1.6). Catalysed by glycerol dehydrogenase: gldA.

Compounds on the reference map, across all species
Acetyl-CoA; Oxaloacetate; Succinate; Thiamin diphosphate; Malonyl-CoA; Succinyl-CoA; beta-Alanine; Propanoyl-CoA; 2-Oxobutanoate; Glycerone phosphate; Propanoate; (S)-Lactate; 3-Oxopropanoate; (S)-Lactaldehyde; Propanal; Acrylic acid; Methylglyoxal; Propane-1,2-diol; (S)-Methylmalonyl-CoA; Propynoate; Lactoyl-CoA; Propenoyl-CoA; 3-Hydroxypropanoate; (R)-Methylmalonyl-CoA; Methylmalonate; 2-Methylcitrate; beta-Alanyl-CoA; Propanoyl phosphate; (Z)-But-2-ene-1,2,3-tricarboxylate; (2S,3R)-3-Hydroxybutane-1,2,3-tricarboxylate; Hydroxyacetone; 3-Hydroxypropionyl-CoA; Propane-1-ol; Propionyladenylate; 2-Hydroxybutanoic acid; 3-Oxopropionyl-CoA; (S)-Methylmalonate semialdehyde; Enzyme N6-(lipoyl)lysine; Enzyme N6-(dihydrolipoyl)lysine; 2-(alpha-Hydroxypropyl)thiamine diphosphate; Enzyme N6-(S-propyldihydrolipoyl)lysine; 2-Methyl-trans-aconitate

Name of this pathway: Propanoate metabolism - Heyndrickxia coagulans 2-6
KEGG pathway bck00640
Class: Metabolism > Carbohydrate metabolism

Modules complete in this genome
Methylcitrate cycle (M00982)

Related pathways
Glycolysis / Gluconeogenesis; Citrate cycle (TCA cycle); Glycine, serine and threonine metabolism; Cysteine and methionine metabolism; Valine, leucine and isoleucine degradation; beta-Alanine metabolism; Pyruvate metabolism; C5-Branched dibasic acid metabolism; Pantothenate and CoA biosynthesis
